MapMan bin: Protein homeostasis > proteolysis > metallopeptidase activities > M16-class metallopeptidase activities
Species: Manihot esculenta
Database: MapMan bin assignment (MapMan store resource 540)
Identifier: 19.4.5.4
Parent bin: Protein homeostasis > proteolysis > metallopeptidase activities
Child terms with annotated genes: Protein homeostasis > proteolysis > metallopeptidase activities > M16-class metallopeptidase activities > peptidase (PQQL-like) (1); Protein homeostasis > proteolysis > metallopeptidase activities > M16-class metallopeptidase activities > peptidase (Nardilysin-like) (3)

Protein homeostasis > proteolysis > metallopeptidase activities > M16-class metallopeptidase activities > peptidase (PQQL-like) (1):
- LOC110604164 (zinc protease PQQL-like)

Protein homeostasis > proteolysis > metallopeptidase activities > M16-class metallopeptidase activities > peptidase (Nardilysin-like) (3):
- LOC110620723 (insulin-degrading enzyme-like 1, peroxisomal)
- LOC110622795 (insulin-degrading enzyme-like 1, peroxisomal)
- manes.02g211600
